Protein lipoylation via exogenous pathway in Enterococcus termitis

Class: Protein modification. Proteins placed by automatic annotation (unreviewed entries).

Sub-pathway: protein N(6)-(lipoyl)lysine from lipoate
Step 1 of 2: lipoate--protein ligase (EC 6.3.1.20). Genes: BCR25_15010 (A0A1E5H4I6), BCR25_14430 (A0A1E5H528)
  L-lysyl-[lipoyl-carrier protein] + (R)-lipoate + ATP = N(6)-[(R)-lipoyl]-L-lysyl-[lipoyl-carrier protein] + AMP + diphosphate + H(+) [RHEA:49288]
Step 2 of 2: lipoyl amidotransferase (EC 2.3.1.200). Genes: lipL (BCR25_12475, A0A1E5G7P9)
  N(6)-[(R)-lipoyl]-L-lysyl-[glycine-cleavage complex H protein] + L-lysyl-[lipoyl-carrier protein] = L-lysyl-[glycine-cleavage complex H protein] + N(6)-[(R)-lipoyl]-L-lysyl-[lipoyl-carrier protein] [RHEA:16413]
